Phytohormone action > signalling peptides > CRP (cysteine-rich-peptide) category > RALF/RALFL-peptide activity
Malus domestica, MapMan bin assignment (PLAZA 5.0)

Identifier: 11.10.2.4
Parent bin: Phytohormone action > signalling peptides > CRP (cysteine-rich-peptide) category
Child terms with annotated genes: Phytohormone action > signalling peptides > CRP (cysteine-rich-peptide) category > RALF/RALFL-peptide activity > RALF/RALFL-precursor polypeptide (20); Phytohormone action > signalling peptides > CRP (cysteine-rich-peptide) category > RALF/RALFL-peptide activity > RALF-peptide receptor (CrRLK1L) (30); Phytohormone action > signalling peptides > CRP (cysteine-rich-peptide) category > RALF/RALFL-peptide activity > receptor CrRLK1L chaperone (LLG) (4)

Phytohormone action > signalling peptides > CRP (cysteine-rich-peptide) category > RALF/RALFL-peptide activity > RALF/RALFL-precursor polypeptide (20):
MD00G1116200, MD02G1173500, MD03G1171400, MD03G1284900, MD04G1017300, MD04G1018100, MD04G1201100, MD09G1245200, MD10G1292800, MD10G1292900, MD11G1304400, MD12G1213600, MD13G1168800, MD13G1281800, MD15G1285000, MD16G1024600, MD16G1025200, MD16G1025500, MD16G1169200, MD17G1237000

Phytohormone action > signalling peptides > CRP (cysteine-rich-peptide) category > RALF/RALFL-peptide activity > RALF-peptide receptor (CrRLK1L) (30):
- MD17G1062100
- MD12G1190700
- MD07G1191300
- MD17G1061900
- MD03G1221300
- MD17G1062300
- MD17G1063000
- MD10G1068600
- MD11G1117300
- MD07G1186200
- MD14G1205200
- MD01G1207700
- MD11G1238700
- MD12G1243300
- MD17G1060300
- MD07G1278300
- MD17G1062200
- MD17G1063200
- MD04G1176400
- MD15G1289500
- MD17G1063600
- MD04G1226200
- MD03G1103600
- MD13G1154700
- MD09G1069300
- MD09G1069400
- MD05G1060800
- MD03G1063600
- MD02G1018900
- MD10G1252700

Phytohormone action > signalling peptides > CRP (cysteine-rich-peptide) category > RALF/RALFL-peptide activity > receptor CrRLK1L chaperone (LLG) (4):
MD03G1042000 MD09G1248000 MD11G1042800 MD17G1240900
